Pathway: Valine, leucine and isoleucine biosynthesis - Streptomyces harbinensis
KEGG pathway shar00290
Organism: Streptomyces harbinensis (Prokaryotes > Bacteria > Actinomycetota > Streptomyces)
Projected from a reference pathway through KEGG orthologs, so not all of it need apply to this organism.
Only part of this genome's gene assignments is listed here.
Class: Metabolism > Amino acid metabolism

## Valine/isoleucine biosynthesis, pyruvate => valine / 2-oxobutanoate => isoleucine (module M00019, complete in this genome)
(1) Pyruvate => (S)-2-Acetolactate. (S)-2-Acetolactate + CO2 <=> 2 Pyruvate (R00226, EC 2.2.1.6). Catalysed by acetolactate synthase I/II/III large subunit: HUT13_21575; acetolactate synthase I/III small subunit: ilvN (HUT13_21580).
(2) (S)-2-Acetolactate <=> 3-Hydroxy-3-methyl-2-oxobutanoic acid (R05071, EC 1.1.1.86). Catalysed by ketol-acid reductoisomerase: ilvC (HUT13_21585).
(3) 3-Hydroxy-3-methyl-2-oxobutanoic acid <=> (R)-2,3-Dihydroxy-3-methylbutanoate. (R)-2,3-Dihydroxy-3-methylbutanoate + NADP+ <=> 3-Hydroxy-3-methyl-2-oxobutanoic acid + NADPH + H+ (R04440, EC 1.1.1.86). Catalysed by ketol-acid reductoisomerase: ilvC.
- Alternative to steps 2-3: (S)-2-Acetolactate => (R)-2,3-Dihydroxy-3-methylbutanoate. (R)-2,3-Dihydroxy-3-methylbutanoate + NADP+ <=> (S)-2-Acetolactate + NADPH + H+ (R04439, EC 1.1.1.86). Catalysed by ketol-acid reductoisomerase: ilvC.
(4) (R)-2,3-Dihydroxy-3-methylbutanoate => 3-Methyl-2-oxobutanoic acid. (R)-2,3-Dihydroxy-3-methylbutanoate <=> 3-Methyl-2-oxobutanoic acid + H2O (R04441, EC 4.2.1.9). Catalysed by dihydroxy-acid dehydratase: ilvD (HUT13_10200).
(5) 3-Methyl-2-oxobutanoic acid => L-Valine. L-Valine + 2-Oxoglutarate <=> 3-Methyl-2-oxobutanoic acid + L-Glutamate (R01214, EC 2.6.1.42). Catalysed by branched-chain amino acid aminotransferase: HUT13_02655, HUT13_21640.
(6) New starting compound: 2-Oxobutanoate => (S)-2-Aceto-2-hydroxybutanoate. Pyruvate + 2-Oxobutanoate <=> (S)-2-Aceto-2-hydroxybutanoate + CO2 (R08648, EC 2.2.1.6). Catalysed by acetolactate synthase I/II/III large subunit: HUT13_21575; acetolactate synthase I/III small subunit: ilvN.
(7) (S)-2-Aceto-2-hydroxybutanoate <=> (R)-3-Hydroxy-3-methyl-2-oxopentanoate (R05069, EC 1.1.1.86). Catalysed by ketol-acid reductoisomerase: ilvC.
(8) (R)-3-Hydroxy-3-methyl-2-oxopentanoate <=> (R)-2,3-Dihydroxy-3-methylpentanoate. (R)-2,3-Dihydroxy-3-methylpentanoate + NADP+ <=> (R)-3-Hydroxy-3-methyl-2-oxopentanoate + NADPH + H+ (R05068, EC 1.1.1.86). Catalysed by ketol-acid reductoisomerase: ilvC.
(9) (R)-2,3-Dihydroxy-3-methylpentanoate => (S)-3-Methyl-2-oxopentanoic acid. (R)-2,3-Dihydroxy-3-methylpentanoate <=> (S)-3-Methyl-2-oxopentanoic acid + H2O (R05070, EC 4.2.1.9). Catalysed by dihydroxy-acid dehydratase: ilvD.
(10) (S)-3-Methyl-2-oxopentanoic acid => L-Isoleucine. L-Isoleucine + 2-Oxoglutarate <=> (S)-3-Methyl-2-oxopentanoic acid + L-Glutamate (R02199, EC 2.6.1.42). Catalysed by branched-chain amino acid aminotransferase: HUT13_02655, HUT13_21640.

## Leucine biosynthesis, 2-oxoisovalerate => 2-oxoisocaproate (module M00432, complete in this genome)
(1) 3-Methyl-2-oxobutanoic acid + Acetyl-CoA => alpha-Isopropylmalate. alpha-Isopropylmalate + CoA <=> Acetyl-CoA + 3-Methyl-2-oxobutanoic acid + H2O (R01213, EC 2.3.3.13). Catalysed by 2-isopropylmalate synthase: leuA (HUT13_08090), HUT13_21645.
(2) alpha-Isopropylmalate <=> (2R,3S)-3-Isopropylmalate. alpha-Isopropylmalate <=> 2-Isopropylmaleate + H2O (R03968, EC 4.2.1.33). Catalysed by 3-isopropylmalate/(R)-2-methylmalate dehydratase large subunit: leuC (HUT13_21765); 3-isopropylmalate/(R)-2-methylmalate dehydratase small subunit: leuD (HUT13_21770). Then: (2R,3S)-3-Isopropylmalate <=> 2-Isopropylmaleate + H2O (R04001, EC 4.2.1.33). Catalysed by 3-isopropylmalate/(R)-2-methylmalate dehydratase large subunit: leuC; 3-isopropylmalate/(R)-2-methylmalate dehydratase small subunit: leuD.
(3) (2R,3S)-3-Isopropylmalate => 4-Methyl-2-oxopentanoate. (2R,3S)-3-Isopropylmalate + NAD+ <=> (2S)-2-Isopropyl-3-oxosuccinate + NADH + H+ (R04426, EC 1.1.1.85). Catalysed by 3-isopropylmalate dehydrogenase: HUT13_21635. Then: 4-Methyl-2-oxopentanoate + CO2 <=> (2S)-2-Isopropyl-3-oxosuccinate (R01652). Non-enzymatic.

## Isoleucine biosynthesis, pyruvate => 2-oxobutanoate (module M00535, partly present)
(1) Pyruvate => (R)-2-Methylmalate. Reaction R07399.
(2) (R)-2-Methylmalate => 2-Methylmaleate. (R)-2-Methylmalate <=> 2-Methylmaleate + H2O (R03896, EC 4.2.1.35). Catalysed by 3-isopropylmalate/(R)-2-methylmalate dehydratase large subunit: leuC; 3-isopropylmalate/(R)-2-methylmalate dehydratase small subunit: leuD.
(3) 2-Methylmaleate => D-erythro-3-Methylmalate. 2-Methylmaleate + H2O <=> D-erythro-3-Methylmalate (R03898, EC 4.2.1.35). Catalysed by 3-isopropylmalate/(R)-2-methylmalate dehydratase large subunit: leuC; 3-isopropylmalate/(R)-2-methylmalate dehydratase small subunit: leuD.
(4) D-erythro-3-Methylmalate => 2-Oxobutanoate. 2-Oxobutanoate + CO2 + NADH + H+ <=> D-erythro-3-Methylmalate + NAD+ (R00994, EC 1.1.1.85). Catalysed by 3-isopropylmalate dehydrogenase: HUT13_21635.

## Further reactions
- L-Threonine => 2-Oxobutanoate. L-Threonine <=> 2-Oxobutanoate + Ammonia (R00996, EC 4.3.1.19). Catalysed by threonine dehydratase: HUT13_17900.
- 3-Methyl-2-oxobutanoic acid <=> L-Valine. L-Valine + Pyruvate <=> 3-Methyl-2-oxobutanoic acid + L-Alanine (R01215, EC 2.6.1.66). Catalysed by alanine-synthesizing transaminase: HUT13_17965.
- L-Leucine <=> 4-Methyl-2-oxopentanoate. L-Leucine + 2-Oxoglutarate <=> 4-Methyl-2-oxopentanoate + L-Glutamate (R01090, EC 2.6.1.42). Catalysed by branched-chain amino acid aminotransferase: HUT13_02655, HUT13_21640.

## Modules complete in this genome
- Valine/isoleucine biosynthesis, pyruvate => valine / 2-oxobutanoate => isoleucine (M00019)
- Isoleucine biosynthesis, threonine => 2-oxobutanoate => isoleucine (M00570)
- Leucine biosynthesis, 2-oxoisovalerate => 2-oxoisocaproate (M00432)
